# Protein biosynthesis > aminoacyl-tRNA synthetase activities > leucine-tRNA ligase

Organism: Anthoceros agrestis
Source: MapMan bin assignment (PLAZA 5.0)

Genes assigned to this bin (2):
- AagrBONN_evm.TU.Sc2ySwM_362.2691
- AagrBONN_evm.TU.Sc2ySwM_228.2691

Identifier: 17.2.12
Parent bin: Protein biosynthesis > aminoacyl-tRNA synthetase activities
